L-valine biosynthesis in Cytobacillus dafuensis

Class: Amino-acid biosynthesis. Proteins placed by automatic annotation (unreviewed entries).

Sub-pathway: L-valine from pyruvate
Step 1 of 4: acetolactate synthase (EC 2.2.1.6). Genes: ilvB (FSZ17_17085, A0A5B8Z6Q8), ilvN (FSZ17_17080, A0A5B8Z7F9)
  2 pyruvate + H(+) = (2S)-2-acetolactate + CO2 [RHEA:25249]
Step 2 of 4: ketol-acid reductoisomerase (NADP(+)) (EC 1.1.1.86); ketol-acid reductoisomerase [NAD(P)(+)] (EC 1.1.1.383). Genes: ilvC (FSZ17_17075, A0A5B8Z6Z3)
  (2R)-2,3-dihydroxy-3-methylbutanoate + NADP(+) = (2S)-2-acetolactate + NADPH + H(+) [RHEA:22068]
  (2R,3R)-2,3-dihydroxy-3-methylpentanoate + NADP(+) = (S)-2-ethyl-2-hydroxy-3-oxobutanoate + NADPH + H(+) [RHEA:13493]
Step 3 of 4: dihydroxy-acid dehydratase (EC 4.2.1.9). Genes: ilvD (FSZ17_13875, A0A5B8ZAY5)
  (2R,3R)-2,3-dihydroxy-3-methylpentanoate = (S)-3-methyl-2-oxopentanoate + H2O [RHEA:27694]
  (2R)-2,3-dihydroxy-3-methylbutanoate = 3-methyl-2-oxobutanoate + H2O [RHEA:24809]
Step 4 of 4: branched-chain-amino-acid transaminase (EC 2.6.1.42). Genes: FSZ17_11485 (A0A5B8Z4G1)
  L-valine + 2-oxoglutarate = 3-methyl-2-oxobutanoate + L-glutamate [RHEA:24813]
  L-isoleucine + 2-oxoglutarate = (S)-3-methyl-2-oxopentanoate + L-glutamate [RHEA:24801]
  L-leucine + 2-oxoglutarate = 4-methyl-2-oxopentanoate + L-glutamate [RHEA:18321]
